Chromatin organisation > nucleosome remodeling > SWR1 chromatin remodeling complex > ATPase component PIE1
Vanilla planifolia, MapMan bin assignment (PLAZA 5.0)

Identifier: 12.4.4.1
Parent bin: Chromatin organisation > nucleosome remodeling > SWR1 chromatin remodeling complex

Genes assigned to this bin (1):
- HPP92_024595
